Clusters of the STRING functional association network
Organism: Coffea canephora

Lumenal side of membrane, and DAHP synthetase, class II: A0A068TQV8, A0A068TXI5, A0A068TZY2, A0A068UI81, A0A068UJV0, A0A068UPX6, A0A068UUU0, A0A068UWM0, A0A068VFG1, A0A068VGU2, A0A068VHS0
Presenilin, signal peptide peptidase, family, and Leucine Rich repeats (2 copies): A0A068TQV8, A0A068UI81, A0A068UJV0, A0A068UPX6, A0A068UUU0, A0A068UWM0
DAHP synthetase, class II, and Cyclin-dependent protein kinase inhibitor SMR: A0A068TXI5, A0A068TZY2, A0A068VFG1, A0A068VGU2, A0A068VHS0
Mixed, incl. VHS domain, and Ysc84 actin-binding domain: A0A068TKZ1, A0A068U9A4, A0A068UCX8, A0A068UDX4, A0A068VBZ8, A0A068VE13
Spliceosome, and Small nuclear ribonucleoprotein D1: A0A068TN71, A0A068TWT3, A0A068USR9, A0A068V4I7, A0A068VBY0
Mixed, incl. Lysine methyltransferase, and Kin17, KOW domain: A0A068TPC1, A0A068TQF3, A0A068TR88, A0A068TRR2, A0A068U6Q9, A0A068UAG7, A0A068UI98, A0A068UIK4, A0A068UK06, A0A068V126, A0A068V128, A0A068V1G9, A0A068V1P1, A0A068V5P1, A0A068V7V9, A0A068VAG6, A0A068VB38, A0A068VB49, A0A068VC31, A0A068VFA6, A0A068VHH7, A0A068VJL4, A0A068VL14, A0A068VQQ4
Mixed, incl. Protein egg apparatus-1, and Epidermal patterning factor proteins: A0A068TPC1, A0A068TQF3, A0A068U6Q9, A0A068UI98, A0A068UK06, A0A068V126, A0A068V128, A0A068V1G9, A0A068V1P1, A0A068V7V9, A0A068VAG6, A0A068VC31, A0A068VQQ4
Mixed, incl. rRNA (adenine-N6-)-methyltransferase activity, and Pentatricopeptide repeat-containing protein EMB1417-like: A0A068U6Q9, A0A068V126, A0A068V1P1, A0A068V7V9, A0A068VC31
Lysine methyltransferase, and Kin17, KOW domain: A0A068TR88, A0A068TRR2, A0A068UAG7, A0A068UIK4, A0A068V5P1, A0A068VB38, A0A068VB49, A0A068VFA6, A0A068VJL4, A0A068VL14
Kin17, KOW domain, and Methyltransferase type 12: A0A068TR88, A0A068UAG7, A0A068UIK4, A0A068VB38, A0A068VJL4
Mixed, incl. Pollen allergen Ole e 1 family, and ABA/WDS induced protein: A0A068TRU1, A0A068UCJ5, A0A068UPA9, A0A068UR40, A0A068US96, A0A068USW5, A0A068V665, A0A068V6Z5, A0A068V9E2, A0A068VLX8, A0A068VND5
Mixed, incl. ABA/WDS induced protein, and Pollen allergen Ole e 1 family: A0A068TRU1, A0A068US96, A0A068USW5, A0A068V665, A0A068V9E2, A0A068VLX8
Pollen allergen Ole e 1 family, and A20-like zinc finger: A0A068UCJ5, A0A068UPA9, A0A068UR40, A0A068V6Z5, A0A068VND5
Mixed, incl. Cytochrome complex assembly, and 3-5 ssDNA/RNA exonuclease TatD-like: A0A068TLE5, A0A068TLH5, A0A068TLR0, A0A068TMV3, A0A068TN57, A0A068TND2, A0A068TPM7, A0A068TPS6, A0A068TQE5, A0A068TQI5, A0A068TSK1, A0A068TT33, A0A068TTK2, A0A068TUR3, A0A068TVL0, A0A068TVV9, A0A068TWM7, A0A068TXG7, A0A068TXK5, A0A068TXX1, A0A068TYC2, A0A068TYR3, A0A068TZ87, A0A068TZH9, A0A068U221, A0A068U3B5, A0A068U7V7, A0A068U813, A0A068U9C6, A0A068U9W9, A0A068UA62, A0A068UBI2, A0A068UCI7, A0A068UCK1, A0A068UEC2, A0A068ULB3, A0A068ULL8, A0A068UM71, A0A068UNV1, A0A068UPK8, A0A068UQK5, A0A068UTH7, A0A068UV69, A0A068UVA3, A0A068UXZ6, A0A068UZH8, A0A068UZZ3, A0A068V1Q3, A0A068V1Q5, A0A068V4T3, A0A068V7W4, A0A068V8W2, A0A068VBC8, A0A068VFZ2, A0A068VIN6, A0A068VJ76, A0A068VPU7
Mixed, incl. Cytochrome complex assembly, and 3-5 ssDNA/RNA exonuclease TatD-like: A0A068TLH5, A0A068TMV3, A0A068TND2, A0A068TPM7, A0A068TPS6, A0A068TQE5, A0A068TQI5, A0A068TSK1, A0A068TT33, A0A068TTK2, A0A068TUR3, A0A068TXG7, A0A068TXX1, A0A068TYR3, A0A068TZ87, A0A068TZH9, A0A068U221, A0A068U3B5, A0A068U7V7, A0A068U9C6, A0A068U9W9, A0A068UBI2, A0A068UCI7, A0A068UEC2, A0A068ULB3, A0A068ULL8, A0A068UM71, A0A068UNV1, A0A068UPK8, A0A068UQK5, A0A068UTH7, A0A068UV69, A0A068UVA3, A0A068UXZ6, A0A068UZH8, A0A068UZZ3, A0A068V1Q3, A0A068V1Q5, A0A068V8W2, A0A068VBC8, A0A068VFZ2, A0A068VIN6, A0A068VJ76, A0A068VPU7
Mixed, incl. Respiratory chain complex IV assembly, and 3-5 ssDNA/RNA exonuclease TatD-like: A0A068TLH5, A0A068TMV3, A0A068TPM7, A0A068TPS6, A0A068TQI5, A0A068TSK1, A0A068TTK2, A0A068TXG7, A0A068TXX1, A0A068TYR3, A0A068TZ87, A0A068TZH9, A0A068U3B5, A0A068U7V7, A0A068U9C6, A0A068UBI2, A0A068UCI7, A0A068UEC2, A0A068ULB3, A0A068ULL8, A0A068UM71, A0A068UNV1, A0A068UQK5, A0A068UTH7, A0A068UV69, A0A068UVA3, A0A068UXZ6, A0A068UZH8, A0A068UZZ3, A0A068V1Q3, A0A068V1Q5, A0A068V8W2, A0A068VBC8, A0A068VJ76, A0A068VPU7
Mixed, incl. Respiratory chain complex IV assembly, and CHCH domain: A0A068TMV3, A0A068TPM7, A0A068TPS6, A0A068TQI5, A0A068TSK1, A0A068TXX1, A0A068TYR3, A0A068TZ87, A0A068TZH9, A0A068U3B5, A0A068U7V7, A0A068UBI2, A0A068UCI7, A0A068ULL8, A0A068UM71, A0A068UTH7, A0A068UVA3, A0A068UZH8, A0A068UZZ3, A0A068V1Q3, A0A068V1Q5, A0A068VBC8, A0A068VJ76
Mixed, incl. COX15/CtaA family, and Copper chaperone SCO1/SenC: A0A068TSK1, A0A068TYR3, A0A068TZH9, A0A068UCI7, A0A068ULL8, A0A068UTH7, A0A068UVA3, A0A068UZH8, A0A068UZZ3, A0A068V1Q3, A0A068V1Q5
Mixed, incl. Cytochrome oxidase assembly protein, and Copper chaperone SCO1/SenC: A0A068TSK1, A0A068TYR3, A0A068TZH9, A0A068ULL8, A0A068UZZ3, A0A068V1Q3
CHCH domain, and Respiratory chain complex IV assembly: A0A068TMV3, A0A068TPM7, A0A068TPS6, A0A068TQI5, A0A068TXX1, A0A068TZ87, A0A068U3B5, A0A068UBI2, A0A068UM71, A0A068VBC8, A0A068VJ76
Respiratory chain complex IV assembly, and Erv1 / Alr family: A0A068TMV3, A0A068TQI5, A0A068U3B5, A0A068UBI2, A0A068VBC8, A0A068VJ76
3-5 ssDNA/RNA exonuclease TatD-like, and 60Kd inner membrane protein: A0A068TLH5, A0A068TTK2, A0A068TXG7, A0A068U9C6, A0A068UEC2, A0A068ULB3, A0A068UNV1, A0A068UQK5, A0A068UV69, A0A068UXZ6, A0A068V8W2, A0A068VPU7
60Kd inner membrane protein, and Protein transport by the Tat complex: A0A068TXG7, A0A068U9C6, A0A068UEC2, A0A068ULB3, A0A068UV69, A0A068UXZ6, A0A068VPU7
Mixed, incl. PHF5-like, and CPSF A subunit region: A0A068UDH0, A0A068UL26, A0A068V468, A0A068VH74, A0A068VKV3
Mixed, incl. GPCR-chaperone, and Iron coordination entity transport: A0A068TND2, A0A068TQE5, A0A068TT33, A0A068TUR3, A0A068U221, A0A068UPK8, A0A068VIN6
Mitochondrial proton-transporting ATP synthase complex assembly, and Pumilio, RNA binding domain: A0A068TLE5, A0A068TLR0, A0A068TN57, A0A068TVL0, A0A068TVV9, A0A068TWM7, A0A068TXK5, A0A068TYC2, A0A068U813, A0A068UA62, A0A068UCK1, A0A068V4T3, A0A068V7W4
Mixed, incl. S-type anion channel, and Induced systemic resistance, jasmonic acid mediated signaling pathway: A0A068TQJ8, A0A068U1C3, A0A068UGN3, A0A068UT29, A0A068V557, A0A068VCY2
Mitochondrial proton-transporting ATP synthase complex assembly: A0A068TLE5, A0A068TWM7, A0A068UCK1, A0A068V4T3, A0A068V7W4
Pumilio, RNA binding domain, and Mog1/PsbP, alpha/beta/alpha sandwich: A0A068TLR0, A0A068TN57, A0A068TVL0, A0A068TXK5, A0A068TYC2, A0A068UA62
Mixed, incl. Phosphatidylglycerol biosynthetic process, and Thioredoxin domain-containing protein 17-like: A0A068TMJ7, A0A068TPZ8, A0A068U072, A0A068U430, A0A068UBS3, A0A068UHG6, A0A068UHJ8, A0A068UHQ1, A0A068UJ43, A0A068UJX2, A0A068ULM7, A0A068UN86, A0A068V904, A0A068VAT8, A0A068VBN4, A0A068VEU3, A0A068VL20
Phosphatidylglycerol biosynthetic process, and TP53 Regulates Transcription of Genes Involved in Cytochrome C Release: A0A068TMJ7, A0A068TPZ8, A0A068U430, A0A068UJ43, A0A068ULM7, A0A068UN86, A0A068V904, A0A068VAT8, A0A068VEU3, A0A068VL20
Phosphatidylglycerophosphatase and protein-tyrosine phosphatase 1-like, and Dual specificity phosphatase, catalytic domain: A0A068TMJ7, A0A068TPZ8, A0A068U430, A0A068ULM7, A0A068V904
Phosphatidate cytidylyltransferase, mitochondrial, and TP53 Regulates Transcription of Genes Involved in Cytochrome C Release: A0A068UJ43, A0A068UN86, A0A068VAT8, A0A068VEU3, A0A068VL20
Thioredoxin domain-containing protein 17-like, and PITH domain: A0A068U072, A0A068UBS3, A0A068UHJ8, A0A068UHQ1, A0A068UJX2
Mixed, incl. Glycine betaine transport, and BipA, domain V: A0A068TQL0, A0A068TR16, A0A068U5Q3, A0A068USL6, A0A068USY1, A0A068UZ95, A0A068V429, A0A068VDK7, A0A068VFH2, A0A068VMH9
Mixed, incl. BipA, domain V, and Ribosomal protein S6, plastid/chloroplast: A0A068TQL0, A0A068TR16, A0A068VDK7, A0A068VFH2, A0A068VMH9
Sulfotransferase family, and Sulfotransferase domain: A0A068U270, A0A068UHS7, A0A068UV62, A0A068UVL2, A0A068UVU3, A0A068UXE0
CHY zinc finger, and Methyladenine glycosylase: A0A068TMQ6, A0A068TP58, A0A068TRN1, A0A068TSC5, A0A068TWP8, A0A068TXL5, A0A068U0X0, A0A068U4V2, A0A068U729, A0A068UFG7, A0A068UIV3, A0A068UL11, A0A068ULX3, A0A068UPM4, A0A068V3G6, A0A068V5Z4, A0A068VCG3
CHY zinc finger, and Polysaccharide biosynthesis C-terminal domain: A0A068TMQ6, A0A068TP58, A0A068TRN1, A0A068TXL5, A0A068U0X0, A0A068U4V2, A0A068UFG7, A0A068UL11, A0A068V3G6, A0A068V5Z4, A0A068VCG3
CHY zinc finger: A0A068TRN1, A0A068U4V2, A0A068UFG7, A0A068V5Z4, A0A068VCG3
